Phosphatidylcholine biosynthesis in Dendrothele bispora CBS 962.96

Class: Phospholipid metabolism. Proteins placed by automatic annotation (unreviewed entries).

Member: phosphatidylethanolamine N-methyltransferase (EC 2.1.1.17). Genes: K435DRAFT_843218 (A0A4S8L9R2), K435DRAFT_843217 (A0A4S8LAF7)
  a 1,2-diacyl-sn-glycero-3-phosphoethanolamine + S-adenosyl-L-methionine = a 1,2-diacyl-sn-glycero-3-phospho-N-methylethanolamine + S-adenosyl-L-homocysteine + H(+) [RHEA:11164]
Member: phosphatidyl-N-methylethanolamine N-methyltransferase (EC 2.1.1.71). Genes: K435DRAFT_771374 (A0A4S8KKE4), K435DRAFT_684593 (A0A4S8LBC9), K435DRAFT_783062 (A0A4S8LCA6), K435DRAFT_747468 (A0A4S8MMB4)
  a 1,2-diacyl-sn-glycero-3-phospho-N-methylethanolamine + S-adenosyl-L-methionine = a 1,2-diacyl-sn-glycero-3-phospho-N,N-dimethylethanolamine + S-adenosyl-L-homocysteine + H(+) [RHEA:32735]
  a 1,2-diacyl-sn-glycero-3-phospho-N,N-dimethylethanolamine + S-adenosyl-L-methionine = a 1,2-diacyl-sn-glycero-3-phosphocholine + S-adenosyl-L-homocysteine + H(+) [RHEA:32739]
Member: phosphatidyl-N-methylethanolamine N-methyltransferase (EC 2.1.1.71). Genes: K435DRAFT_702803 (A0A4S8KNZ6), K435DRAFT_699036 (A0A4S8KSX8), K435DRAFT_811140 (A0A4S8KT81), K435DRAFT_768144 (A0A4S8KWQ3), K435DRAFT_661629 (A0A4S8M723)
  a 1,2-diacyl-sn-glycero-3-phospho-N,N-dimethylethanolamine + S-adenosyl-L-methionine = a 1,2-diacyl-sn-glycero-3-phosphocholine + S-adenosyl-L-homocysteine + H(+) [RHEA:32739]
  a 1,2-diacyl-sn-glycero-3-phospho-N-methylethanolamine + S-adenosyl-L-methionine = a 1,2-diacyl-sn-glycero-3-phospho-N,N-dimethylethanolamine + S-adenosyl-L-homocysteine + H(+) [RHEA:32735]
Other members. Genes: K435DRAFT_893165 (A0A4S8KNL1), K435DRAFT_857066 (A0A4S8M6X2), K435DRAFT_753210 (A0A4S8M7E9), K435DRAFT_857044 (A0A4S8M866), K435DRAFT_718001 (A0A4S8MFY3), K435DRAFT_706827 (A0A4V4HAH9), K435DRAFT_823485 (A0A4V4HBX7)
